fwgem Scytosiphon promiscuus MALE: purine nucleobases degradation I (anaerobic)
Organism: Scytosiphon promiscuus
4 reactions and 8 genes.

reaction | equation | compartment | EC | gene rule | PMID
formimidoyltetrahydrofolate cyclodeaminase | 5-formimidoyltetrahydrofolate + 2 H+ ⇌ ammonium + a 5,10-methenyltetrahydrofolate | cytosol | - | S_promiscuus_M_contig13_2391_1 | -
5,10-Methenyltetrahydrofolate 5-hydrolase(decyclizing) | a 5,10-methenyltetrahydrofolate + H2O ⇌ an N10-formyltetrahydrofolate + H+ | cytosol | - | (S_promiscuus_M_contig4_12437_1) or (S_promiscuus_M_contig38_11764_1) or (S_promiscuus_M_contig5_14836_1) or (S_promiscuus_M_contig11_1699_1) | -
10-Formyltetrahydrofolate amidohydrolase | an N10-formyltetrahydrofolate + H2O → a tetrahydrofolate + formate + H+ | cytosol | - | S_promiscuus_M_contig44_13529_1 | -
Guanine aminohydrolase | H+ + H2O + guanine → ammonium + xanthine | cytosol | - | (S_promiscuus_M_contig20_5814_1) or (S_promiscuus_M_contig19_4704_1) | -

Genes: S_promiscuus_M_contig13_2391_1, S_promiscuus_M_contig44_13529_1, S_promiscuus_M_contig20_5814_1, S_promiscuus_M_contig19_4704_1, S_promiscuus_M_contig4_12437_1, S_promiscuus_M_contig38_11764_1, S_promiscuus_M_contig5_14836_1, S_promiscuus_M_contig11_1699_1